# Methane metabolism - Novosphingobium aromaticivorans
KEGG pathway nar00680
Organism: Novosphingobium aromaticivorans (Prokaryotes > Bacteria > Alphaproteobacteria > Novosphingobium)
Derived from the reference map by orthology, which does not show that the pathway is active here.
Class: Metabolism > Energy metabolism

Methane is metabolized principally by methanotrophs and methanogens in the global carbon cycle. Methanotrophs consume methane as the only source of carbon, while methanogens produce methane as a metabolic byproduct. Methylotrophs, which are microorganisms that can obtain energy for growth by oxidizing one-carbon compounds, such as methanol and methane, are situated between methanotrophs and methanogens. Methanogens can obtain energy for growth by converting a limited number of substrates to methane under anaerobic conditions. Three types of methanogenic pathways are known: CO2 to methane, methanol to methane, and acetate to methane. Methanogens use 2-mercaptoethanesulfonate (CoM; coenzyme M) as the terminal methyl carrier in methanogenesis and have four enzymes for CoM biosynthesis. Coenzyme B-Coenzyme M heterodisulfide reductase (Hdr), requiring for the final reaction steps of methanogenic pathway, is divided into two types: cytoplasmic HdrABC in most methanogens and membrane-bound HdrED in Methanosarcina species. In methanotrophs and methyltrophs methane is oxidized to form formaldehyde, which is at the diverging point for further oxidation to CO2 for energy source and assimilation for biosynthesis. There are three pathways that convert formaldehyde to C2 or C3 compounds: serine pathway, ribulose monophosphate pathway, and xylulose monophosphate pathway. The first two pathways are found in prokaryotes and the third is found in yeast. As a special case of methylotrophs, various amines can be used as carbon sources in trimethylamine metabolism.

## Serine biosynthesis, glycerate-3P => serine (module M00020, complete in this genome)
1. 3-Phospho-D-glycerate => 3-Phosphonooxypyruvate. 3-Phospho-D-glycerate + NAD+ <=> 3-Phosphonooxypyruvate + NADH + H+ (R01513, EC 1.1.1.95). Catalysed by D-3-phosphoglycerate dehydrogenase / 2-oxoglutarate reductase: Saro_2680.
2. 3-Phosphonooxypyruvate => O-Phospho-L-serine. O-Phospho-L-serine + 2-Oxoglutarate <=> 3-Phosphonooxypyruvate + L-Glutamate (R04173, EC 2.6.1.52). Catalysed by phosphoserine aminotransferase: Saro_2679.
3. O-Phospho-L-serine => L-Serine. O-Phospho-L-serine + H2O <=> L-Serine + Orthophosphate (R00582, EC 3.1.3.3). Catalysed by phosphoserine phosphatase: Saro_2259.

## Formaldehyde assimilation, serine pathway (module M00346, partly present)
1. Glycine => L-Serine. 5,10-Methylenetetrahydrofolate + Glycine + H2O <=> Tetrahydrofolate + L-Serine (R00945, EC 2.1.2.1). Catalysed by glycine hydroxymethyltransferase: Saro_2240.
2. L-Serine => Hydroxypyruvate. Reaction R00588. No gene is listed for this step.
3. Hydroxypyruvate => D-Glycerate. Reaction R01388. No gene is listed for this step.
4. D-Glycerate => 2-Phospho-D-glycerate. D-Glycerate + ATP <=> 2-Phospho-D-glycerate + ADP (R08572, EC 2.7.1.165). Catalysed by glycerate 2-kinase: Saro_3775.
5. 2-Phospho-D-glycerate <=> Phosphoenolpyruvate. 2-Phospho-D-glycerate <=> Phosphoenolpyruvate + H2O (R00658, EC 4.2.1.11). Catalysed by enolase 1/2/3: Saro_2223.
6. Phosphoenolpyruvate => Oxaloacetate. Orthophosphate + Oxaloacetate <=> H2O + Phosphoenolpyruvate + CO2 (R00345, EC 4.1.1.31). Catalysed by phosphoenolpyruvate carboxylase: Saro_2567.
7. Oxaloacetate => (S)-Malate. (S)-Malate + NAD+ <=> Oxaloacetate + NADH + H+ (R00342, EC 1.1.1.37). Catalysed by malate dehydrogenase: Saro_1182.
8. (S)-Malate => L-Malyl-CoA. Reaction R01256. No gene is listed for this step.
9. L-Malyl-CoA => Glyoxylate. Reaction R00473. No gene is listed for this step.
10. Glyoxylate => Glycine. Reaction R00588. No gene is listed for this step.

## Further reactions
* Acetate <=> Acetyl-CoA. ATP + Acetate + CoA <=> AMP + Diphosphate + Acetyl-CoA (R00235, EC 6.2.1.1). Catalysed by acetyl-CoA synthetase: Saro_2625.
* (2R)-3-Sulfolactate => 3-Sulfopyruvate. (2R)-3-Sulfolactate + NAD+ <=> 3-Sulfopyruvate + NADH + H+ (R07136, EC 1.1.1.37). Catalysed by malate dehydrogenase: Saro_1182.
* Glycerone phosphate <=> D-Fructose 1,6-bisphosphate. D-Fructose 1,6-bisphosphate <=> Glycerone phosphate + D-Glyceraldehyde 3-phosphate (R01068, EC 4.1.2.13). Catalysed by fructose-bisphosphate aldolase, class I: Saro_1964.
* D-Fructose 1,6-bisphosphate => D-Fructose 6-phosphate. D-Fructose 1,6-bisphosphate + H2O <=> D-Fructose 6-phosphate + Orthophosphate (R00762, EC 3.1.3.11). Catalysed by fructose-1,6-bisphosphatase II / sedoheptulose-1,7-bisphosphatase: Saro_0021.
* L-Serine => 5,10-Methylenetetrahydromethanopterin. L-Serine + 5,6,7,8-Tetrahydromethanopterin <=> 5,10-Methylenetetrahydromethanopterin + Glycine + H2O (R09099, EC 2.1.2.1). Catalysed by glycine hydroxymethyltransferase: Saro_2240.
* 2-Phospho-D-glycerate <=> 3-Phospho-D-glycerate (R01518, EC 5.4.2.11). Catalysed by 2,3-bisphosphoglycerate-dependent phosphoglycerate mutase: Saro_3265.
* Formate => CO2. Formate + NAD+ <=> H+ + CO2 + NADH (R00519, EC 1.17.1.9). Catalysed by formate dehydrogenase major subunit: Saro_0735; formate dehydrogenase iron-sulfur subunit: Saro_0733; formate dehydrogenase subunit delta: Saro_0736; formate dehydrogenase subunit gamma: Saro_0732.
* Methylamine => Formaldehyde. Methylamine + H2O + 2 Amicyanin <=> Formaldehyde + Ammonia + 2 Reduced amicyanin + 2 H+ (R00606, EC 1.4.9.1). Catalysed by quinohemoprotein amine dehydrogenase: Saro_3028; methylamine dehydrogenase light chain: Saro_1688, Saro_3821; methylamine dehydrogenase heavy chain: Saro_3818, Saro_1685.
* S-(Hydroxymethyl)glutathione => S-Formylglutathione. S-(Hydroxymethyl)glutathione + NAD+ <=> S-Formylglutathione + NADH + H+ (R06983, EC 1.1.1.284). Catalysed by S-(hydroxymethyl)glutathione dehydrogenase / alcohol dehydrogenase: Saro_0874, Saro_0995, Saro_3679.
* S-Formylglutathione => Formate. S-Formylglutathione + H2O <=> Formate + Glutathione (R00527, EC 3.1.2.12). Catalysed by S-formylglutathione hydrolase: Saro_2922.

## Modules complete in this genome
* Serine biosynthesis, glycerate-3P => serine (M00020)
